Oxidative phosphorylation in Polaromonas vacuolata

Class: Energy metabolism. Proteins placed by automatic annotation (unreviewed entries).

Member: cytochrome-c oxidase (EC 7.1.1.9). Genes: ctaD (HC248_02764, A0A6H2HD98)
  4 Fe(II)-[cytochrome c] + O2 + 8 H(+)(in) = 4 Fe(III)-[cytochrome c] + 2 H2O + 4 H(+)(out) [RHEA:11436]
Other members. Genes: fixN (HC248_02436, A0A6H2HBB7)
